Pathway: Biotin metabolism - Bremia lactucae (lettuce downy mildew)
KEGG pathway blac00780
Organism: Bremia lactucae (lettuce downy mildew) (Eukaryotes > Protists > Stramenopiles > Oomycetes)
Projected from a reference pathway through KEGG orthologs, so not all of it need apply to this organism.
Only part of this genome's gene assignments is listed here.
Class: Metabolism > Metabolism of cofactors and vitamins

## Reactions
- Malonyl-[acp] methyl ester => 3-Ketoglutaryl-[acp] methyl ester. Malonyl-[acp] methyl ester + Malonyl-[acyl-carrier protein] <=> 3-Ketoglutaryl-[acp] methyl ester + CO2 + Acyl-carrier protein (R10115, EC 2.3.1.179). Catalysed by 3-oxoacyl-[acyl-carrier-protein] synthase II: CCR75_001318 (94345093).
- Glutaryl-[acp] methyl ester => 3-Ketopimeloyl-[acp] methyl ester. Glutaryl-[acp] methyl ester + Malonyl-[acyl-carrier protein] <=> 3-Ketopimeloyl-[acp] methyl ester + CO2 + Acyl-carrier protein (R10119, EC 2.3.1.179). Catalysed by 3-oxoacyl-[acyl-carrier-protein] synthase II: CCR75_001318.
- 8-Amino-7-oxononanoate => 7,8-Diaminononanoate. S-Adenosyl-L-methionine + 8-Amino-7-oxononanoate <=> S-Adenosyl-4-methylthio-2-oxobutanoate + 7,8-Diaminononanoate (R03231, EC 2.6.1.62). Catalysed by bifunctional dethiobiotin synthetase / spermidine---8-amino-7-oxononanoate transaminase: CCR75_000795 (94344572).
- 7,8-Diaminononanoate => Dethiobiotin. ATP + 7,8-Diaminononanoate + CO2 <=> ADP + Orthophosphate + Dethiobiotin (R03182, EC 6.3.3.3). Catalysed by bifunctional dethiobiotin synthetase / spermidine---8-amino-7-oxononanoate transaminase: CCR75_000795.
- Dethiobiotin => Biotin. Dethiobiotin + Sulfur donor + 2 S-Adenosyl-L-methionine + 2 e- + 2 H+ <=> Biotin + 2 L-Methionine + 2 5'-Deoxyadenosine (R01078, EC 2.8.1.6). Catalysed by biotin synthase: CCR75_001676 (94345448).
- 8-Amino-7-(carboxyamino)nonanoate => Dethiobiotin. 8-Amino-7-(carboxyamino)nonanoate + ATP <=> Dethiobiotin + ADP + Orthophosphate (R12934, EC 6.3.3.3). Catalysed by bifunctional dethiobiotin synthetase / spermidine---8-amino-7-oxononanoate transaminase: CCR75_000795.
- 8-Amino-7-oxononanoate => 7,8-Diaminononanoate. Spermidine + 8-Amino-7-oxononanoate <=> N-(3-Aminopropyl)-4-aminobutanal + 7,8-Diaminononanoate (R13517, EC 2.6.1.127). Catalysed by bifunctional dethiobiotin synthetase / spermidine---8-amino-7-oxononanoate transaminase: CCR75_000795.
- Biotin => Biotinyl-5'-AMP. ATP + Biotin <=> Diphosphate + Biotinyl-5'-AMP (R01074, EC 6.3.4.10, 6.3.4.11, 6.3.4.15, 6.3.4.9). Catalysed by biotin---protein ligase: CCR75_007419 (94351151).
- Biotinyl-5'-AMP => Holo-[carboxylase]. Biotinyl-5'-AMP + Apo-[carboxylase] <=> AMP + Holo-[carboxylase] (R05145, EC 6.3.4.10, 6.3.4.11, 6.3.4.15, 6.3.4.9). Catalysed by biotin---protein ligase: CCR75_007419.
